MapMan bin: Lipid metabolism
Species: Sorghum bicolor
Database: MapMan bin assignment (PLAZA 5.0)
Identifier: 5
Child terms with annotated genes: Lipid metabolism > fatty acid biosynthesis (146); Lipid metabolism > glycerolipid biosynthesis (97); Lipid metabolism > galactolipid and sulfolipid biosynthesis (16); Lipid metabolism > sphingolipid biosynthesis (48); Lipid metabolism > phytosterol biosynthesis (69); Lipid metabolism > lipid A biosynthesis (6); Lipid metabolism > lipid degradation (150); Lipid metabolism > lipid trafficking (37); Lipid metabolism > lipid droplet-associated activities (31)

Lipid metabolism > fatty acid biosynthesis (146):
- LOC110429614 (3-oxoacyl-[acyl-carrier-protein] synthase II, chloroplastic-like)
- LOC110429844 (3-oxoacyl-[acyl-carrier-protein] reductase 4-like)
- LOC110433149 (enoyl-[acyl-carrier-protein] reductase [NADH] 2, chloroplastic)
- LOC110433879 (malonate--CoA ligase)
- LOC110433903 (ATP-citrate synthase beta chain protein 1)
- LOC110433907 (NADP-dependent malic enzyme)
- LOC110433993 (dihydrolipoyl dehydrogenase 1, chloroplastic-like)
- LOC110434657 (stearoyl-[acyl-carrier-protein] 9-desaturase 1, chloroplastic-like)
- LOC110435045 (fatty acid desaturase DES2)
- LOC110436568 (3-ketoacyl-CoA synthase 6-like)
- LOC110437358 (enoyl-[acyl-carrier-protein] reductase [NADH] 1, chloroplastic)
- LOC8054103 (dihydrolipoyllysine-residue acetyltransferase component 5 of pyruvate dehydrogenase complex, chloroplastic)
- LOC8054777 (oleoyl-acyl carrier protein thioesterase 1, chloroplastic)
- LOC8054778 (oleoyl-acyl carrier protein thioesterase 1, chloroplastic)
- LOC8054865 (3-ketoacyl-CoA synthase 5)
- LOC8055482 (fatty acid desaturase DES3-like)
- LOC8055567 (3-ketoacyl-CoA synthase 17)
- LOC8055615 (pyruvate kinase isozyme G, chloroplastic)
- LOC8055804 (dihydrolipoyllysine-residue acetyltransferase component 4 of pyruvate dehydrogenase complex, chloroplastic)
- LOC8055966 (malate dehydrogenase, cytoplasmic)
- LOC8056073 (3-oxoacyl-[acyl-carrier-protein] reductase 4)
- LOC8056075 (stearoyl-[acyl-carrier-protein] 9-desaturase 5, chloroplastic)
- LOC8056223 (malonyl-CoA decarboxylase, mitochondrial)
- LOC8056316 (mitochondrial pyruvate carrier 4)
- LOC8056431 (3-ketoacyl-CoA synthase 3)
- LOC8057674 (3-ketoacyl-CoA synthase 10)
- LOC8058033 (acyl carrier protein 3, chloroplastic)
- LOC8058150 (cytochrome b5)
- LOC8058659 (3-oxoacyl-[acyl-carrier-protein] reductase 4)
- LOC8058975 (acyl-[acyl-carrier-protein] desaturase 4, chloroplastic)
- LOC8059024 (3-ketoacyl-CoA synthase 4)
- LOC8059255 (acyl carrier protein 3, chloroplastic)
- LOC8059364 (stearoyl-[acyl-carrier-protein] 9-desaturase 2, chloroplastic)
- LOC8059506 (4'-phosphopantetheinyl transferase HetI)
- LOC8059611 (acetyl-coenzyme A synthetase, chloroplastic/glyoxysomal)
- LOC8059847 (3-ketoacyl-CoA synthase 20)
- LOC8060162 (very-long-chain 3-oxoacyl-CoA reductase 1)
- LOC8060163 (very-long-chain 3-oxoacyl-CoA reductase 1)
- LOC8060698 (fatty acid desaturase DES2-like)
- LOC8060743 (pyruvate kinase isozyme A, chloroplastic)
- LOC8060798 (very-long-chain (3R)-3-hydroxyacyl-CoA dehydratase PASTICCINO 2A)
- LOC8060799 (geranylgeranyl transferase type-1 subunit beta)
- LOC8060800 (very-long-chain enoyl-CoA reductase)
- LOC8060884 (probable acyl-activating enzyme 16, chloroplastic)
- LOC8061128 (mitochondrial pyruvate carrier 1)
- LOC8061464 (stearoyl-[acyl-carrier-protein] 9-desaturase 1, chloroplastic)
- LOC8061525 (3-ketoacyl-CoA synthase 5)
- LOC8061529 (3-ketoacyl-CoA synthase 5)
- LOC8061531 (3-ketoacyl-CoA synthase 5)
- LOC8061637 (acyl-[acyl-carrier-protein] desaturase 4, chloroplastic)
- LOC8061808 (pyruvate kinase isozyme G, chloroplastic)
- LOC8062209 (pyruvate dehydrogenase E1 component subunit beta-4, chloroplastic)
- LOC8062944 (elongation of fatty acids protein 3-like)
- LOC8063952 (protein ECERIFERUM 26-like)
- LOC8064159 (NADH--cytochrome b5 reductase 1)
- LOC8064534 (acyl carrier protein 3, mitochondrial)
- LOC8064914 (3-ketoacyl-CoA synthase 20)
- LOC8065057 (palmitoyl-acyl carrier protein thioesterase, chloroplastic)
- LOC8065155 (cytochrome b5)
- LOC8065381 (mitochondrial pyruvate carrier 1)
- LOC8065756 (3-ketoacyl-CoA synthase 6)
- LOC8065760 (3-ketoacyl-CoA synthase 5)
- LOC8065761 (3-ketoacyl-CoA synthase 6)
- LOC8065762 (3-ketoacyl-CoA synthase 5)
- LOC8065884 (NADP-dependent malic enzyme, chloroplastic)
- LOC8065932 (mitochondrial dicarboxylate/tricarboxylate transporter DTC)
- LOC8065978 (pyruvate dehydrogenase E1 component subunit alpha-3, chloroplastic)
- LOC8066009 ((R)-specific enoyl-CoA hydratase)
- LOC8066284 (acyl-[acyl-carrier-protein] desaturase 4, chloroplastic)
- LOC8066368 (fatty acid desaturase DES2)
- LOC8067222 (acetyl-CoA carboxylase 1)
- LOC8067238 (acyl carrier protein 1, chloroplastic)
- LOC8067433 (3-ketoacyl-CoA synthase 12)
- LOC8067725 (3-ketoacyl-CoA synthase 6)
- LOC8067789 (acetyl-CoA carboxylase 2)
- LOC8068084 (ATP-citrate synthase alpha chain protein 3)
- LOC8068467 (3-oxoacyl-[acyl-carrier-protein] synthase III, chloroplastic)
- LOC8068659 (cytochrome b5)
- LOC8069105 (acyl carrier protein 1, mitochondrial)
- LOC8070482 (malate dehydrogenase, cytoplasmic)
- LOC8070611 (very-long-chain 3-oxoacyl-CoA reductase 1)
- LOC8070721 (palmitoyl-acyl carrier protein thioesterase, chloroplastic)
- LOC8070798 (stearoyl-[acyl-carrier-protein] 9-desaturase 5, chloroplastic)
- LOC8070915 (acyl carrier protein 2, chloroplastic)
- LOC8071119 (fatty acid desaturase 4, chloroplastic)
- LOC8071155 (acyl-[acyl-carrier-protein] desaturase 7, chloroplastic)
- LOC8071181 (protein ECERIFERUM 26-like)
- LOC8071187 (dihydrolipoyl dehydrogenase 1, chloroplastic)
- LOC8071533 (elongation of fatty acids protein 3-like)
- LOC8071636 (3-oxoacyl-[acyl-carrier-protein] synthase, mitochondrial)
- LOC8071662 (3-ketoacyl-CoA synthase 11)
- LOC8071984 (3-ketoacyl-CoA synthase 20)
- LOC8072160 (mitochondrial pyruvate carrier 4)
- LOC8072168 (3-hydroxyacyl-[acyl-carrier-protein] dehydratase FabZ)
- LOC8072816 (very-long-chain 3-oxoacyl-CoA reductase-like protein At1g24470)
- LOC8072821 (very-long-chain 3-oxoacyl-CoA reductase 1)
- LOC8072824 (very-long-chain 3-oxoacyl-CoA reductase 1)
- LOC8072827 (very-long-chain 3-oxoacyl-CoA reductase-like protein At1g24470)
- LOC8072903 (probable fatty acid desaturase DES1)
- LOC8074611 (3-ketoacyl-CoA synthase 4)
- LOC8074958 (3-ketoacyl-CoA synthase 6)
- LOC8074962 (3-ketoacyl-CoA synthase 5)
- LOC8075154 (cytochrome b5)
- LOC8075248 (acetyl-coenzyme A synthetase, chloroplastic/glyoxysomal)
- LOC8075401 (dihydrolipoyllysine-residue acetyltransferase component 4 of pyruvate dehydrogenase complex, chloroplastic)
- LOC8075558 (NADP-dependent malic enzyme)
- LOC8077160 (3-hydroxyacyl-[acyl-carrier-protein] dehydratase FabZ)
- LOC8077306 (3-oxoacyl-[acyl-carrier-protein] synthase I, chloroplastic)
- LOC8077689 (3-ketoacyl-CoA synthase 5)
- LOC8077844 (omega-6 fatty acid desaturase, chloroplastic)
- LOC8077935 (acyl carrier protein 2, mitochondrial)
- LOC8078054 (cytochrome b5)
- LOC8078737 (NADP-dependent malic enzyme, chloroplastic)
- LOC8078854 (3-ketoacyl-CoA synthase 1)
- LOC8079130 (3-ketoacyl-CoA synthase 20)
- LOC8079188 (3-oxoacyl-[acyl-carrier-protein] synthase II, chloroplastic)
- LOC8079957 (fatty acid desaturase DES3)
- LOC8079958 (fatty acid desaturase DES3-like)
- LOC8080595 (very-long-chain 3-oxoacyl-CoA reductase 1)
- LOC8080750 (3-ketoacyl-CoA synthase 12)
- LOC8081118 (malonyl CoA-acyl carrier protein transacylase)
- LOC8081258 (pyruvate kinase isozyme A, chloroplastic)
- LOC8082244 (3-ketoacyl-CoA synthase 11)
- LOC8082287 (acyl carrier protein 2, mitochondrial)
- LOC8082647 (very-long-chain 3-oxoacyl-CoA reductase-like protein At1g24470)
- LOC8082941 (palmitoyl-acyl carrier protein thioesterase, chloroplastic)
- LOC8083788 (3-ketoacyl-CoA synthase 11)
- LOC8083832 (3-ketoacyl-CoA synthase 1)
- LOC8083838 (acyl-[acyl-carrier-protein] desaturase 6, chloroplastic)
- LOC8084033 (omega-3 fatty acid desaturase, chloroplastic)
- LOC8084360 (NADP-dependent malic enzyme, chloroplastic)
- LOC8084420 (pyruvate dehydrogenase E1 component subunit beta-3, chloroplastic)
- LOC8084639 (palmitoyl-acyl carrier protein thioesterase, chloroplastic)
- LOC8084718 (NADP-dependent malic enzyme, chloroplastic)
- LOC8084992 (temperature-sensitive sn-2 acyl-lipid omega-3 desaturase (ferredoxin), chloroplastic)
- LOC8085289 (3-ketoacyl-CoA synthase 6)
- LOC8085384 (NADH--cytochrome b5 reductase 1)
- LOC8085924 (cytochrome b5)
- LOC8086010 (ATP-citrate synthase alpha chain protein 2)
- LOC8086052 (enoyl-[acyl-carrier-protein] reductase, mitochondrial)
- Sobic.001G048832
- Sobic.001G262400
- Sobic.004G157550
- Sobic.005G128100
- Sobic.005G169000
- Sobic.008G005600

Lipid metabolism > glycerolipid biosynthesis (97):
LOC110429786 LOC110430513 LOC110431365 LOC110431696 LOC110432554 LOC110433280 LOC110433898 LOC110436818 LOC110437030 LOC8054716 LOC8054861 LOC8055075 LOC8055124 LOC8055129 LOC8055574 LOC8055715 LOC8055867 LOC8058073 LOC8059185 LOC8059838 LOC8060114 LOC8060315 LOC8060511 LOC8060829 LOC8061030
LOC8061059 LOC8061114 LOC8061746 LOC8061765 LOC8061830 LOC8062295 LOC8062737 LOC8063098 LOC8063104 LOC8063105 LOC8065475 LOC8065613 LOC8066282 LOC8066516 LOC8067213 LOC8067933 LOC8068078 LOC8068243 LOC8068336 LOC8068446 LOC8069007 LOC8069160 LOC8069640 LOC8069683 LOC8069806
LOC8070747 LOC8071290 LOC8072403 LOC8072454 LOC8073494 LOC8073830 LOC8073862 LOC8073907 LOC8073941 LOC8073948 LOC8074256 LOC8074565 LOC8074765 LOC8075548 LOC8075872 LOC8076124 LOC8076727 LOC8077048 LOC8077390 LOC8077410 LOC8077729 LOC8078454 LOC8078760 LOC8079060 LOC8079222
LOC8079386 LOC8079648 LOC8079682 LOC8080075 LOC8081010 LOC8081439 LOC8081454 LOC8081534 LOC8082104 LOC8082203 LOC8082269 LOC8082357 LOC8082380 LOC8082400 LOC8082440 LOC8082568 LOC8082636 LOC8082713 LOC8083004 LOC8083030 LOC8083459 LOC8085542

Lipid metabolism > galactolipid and sulfolipid biosynthesis (16):
LOC110431775 LOC110435588 LOC8054289 LOC8054484 LOC8055186 LOC8055993 LOC8061778 LOC8061795 LOC8064233 LOC8070659 LOC8073325 LOC8077578 LOC8077955 LOC8079103 LOC8084656 LOC8084949

Lipid metabolism > sphingolipid biosynthesis (48):
- LOC8078808 (ASC1-like protein 3)
- LOC8070567 (ASC1-like protein 1)
- LOC8058601 (sphinganine C4-monooxygenase 2)
- LOC8071750 (sphinganine C4-monooxygenase 1)
- LOC8066433 (sphinganine C4-monooxygenase 1)
- LOC8054332 (long chain base biosynthesis protein 1a)
- LOC8075008 (delta(8)-fatty-acid desaturase 2)
- LOC8055928 (sphingoid long-chain bases kinase 1)
- LOC8054590 (delta(8)-fatty-acid desaturase 2)
- LOC8061073 (glycosyltransferase family protein 64 protein C5)
- LOC8067266 (glycosyltransferase family protein 64 protein C5)
- LOC8066509 (sphinganine C4-monooxygenase 2)
- LOC8054284 (uncharacterized LOC8054284)
- LOC8066506 (sphinganine C4-monooxygenase 1)
- LOC8059752 (ORM1-like protein 3)
- LOC8083921 (accelerated cell death 11)
- LOC8057953 (uncharacterized LOC8057953)
- LOC110437137 (lipid phosphate phosphatase delta)
- LOC8060125 (sphinganine C4-monooxygenase 2)
- LOC8055035 (long chain base biosynthesis protein 2a)
- Sobic.002G122800
- LOC8083935 (dihydroceramide fatty acyl 2-hydroxylase FAH1)
- LOC8082875 (sphingolipid delta(4)-desaturase DES1-like)
- LOC8077702 (ASC1-like protein 2)
- LOC8065587 (glycosyltransferase family 64 protein C4)
- LOC8085187 (sphinganine C4-monooxygenase 1)
- LOC8066507 (sphinganine C4-monooxygenase 2)
- LOC8057756 (uncharacterized LOC8057756)
- LOC8073166 (3-dehydrosphinganine reductase TSC10A)
- LOC8076578 (sphingoid long-chain bases kinase 1)
- Sobic.004G337066
- LOC8073961 (ceramide kinase)
- LOC8062134 (sphinganine C4-monooxygenase 1)
- LOC110434916 (ORM1-like protein 3)
- LOC8065695 (sphingoid long-chain bases kinase 1)
- LOC8079358 (sphinganine C4-monooxygenase 1)
- LOC8056612 (ORM1-like protein 3)
- LOC8081286 (sphinganine C4-monooxygenase 1)
- LOC8063396 (ACD11 homolog protein)
- LOC110437464 (phosphatidylinositol:ceramide inositolphosphotransferase-like)
- LOC8060097 (phosphatidylinositol:ceramide inositolphosphotransferase)
- LOC8065380 (ASC1-like protein 1)
- LOC8059396 (long chain base biosynthesis protein 2d)
- LOC8056135 (uncharacterized LOC8056135)
- LOC8071505 (dihydroceramide fatty acyl 2-hydroxylase FAH1)
- LOC8054279 (inositol phosphorylceramide glucuronosyltransferase 1)
- LOC8072529 (phosphatidylinositol:ceramide inositolphosphotransferase)
- LOC8055036 (long chain base biosynthesis protein 2a)

Lipid metabolism > phytosterol biosynthesis (69):
- LOC8083151 (obtusifoliol 14-alpha demethylase)
- LOC8064726 (cycloartenol-C-24-methyltransferase 1)
- LOC8062049 (obtusifoliol 14-alpha demethylase)
- LOC8081208 (cycloartenol-C-24-methyltransferase 1)
- LOC8078421 (cycloartenol-C-24-methyltransferase 1)
- LOC8084212 (obtusifoliol 14-alpha demethylase)
- LOC8071528 (ergosterol biosynthetic protein 28)
- Sobic.005G166800
- LOC8058430 (probable long-chain-alcohol O-fatty-acyltransferase 5)
- Sobic.001G343601
- Sobic.005G161700
- LOC8070046 (NADPH-dependent aldehyde reductase-like protein, chloroplastic)
- LOC8062644 (obtusifoliol 14-alpha demethylase)
- LOC8061354 (delta(7)-sterol-C5(6)-desaturase)
- LOC110431804 (3beta-hydroxysteroid-dehydrogenase/decarboxylase-like)
- LOC8085050 (probable 3-beta-hydroxysteroid-Delta(8),Delta(7)-isomerase)
- LOC8071216 (ergosterol biosynthetic protein 28)
- LOC8062847 (methylsterol monooxygenase 1-1)
- LOC8059782 (delta(14)-sterol reductase)
- LOC8077107 (3beta-hydroxysteroid-dehydrogenase/decarboxylase)
- LOC8071833 (obtusifoliol 14-alpha demethylase-like)
- LOC110431777 (3beta-hydroxysteroid-dehydrogenase/decarboxylase-like)
- LOC8082737 (NADPH-dependent aldehyde reductase-like protein, chloroplastic)
- Sobic.003G106400
- LOC8073670 (probable long-chain-alcohol O-fatty-acyltransferase 5)
- LOC8056247 (delta(24)-sterol reductase)
- LOC8085723 (probable long-chain-alcohol O-fatty-acyltransferase 4)
- Sobic.001G046600
- LOC8067931 (probable long-chain-alcohol O-fatty-acyltransferase 1)
- LOC8059285 (NADPH-dependent aldehyde reductase-like protein, chloroplastic)
- LOC110436312 (sterol 3-beta-glucosyltransferase UGT80A2-like)
- LOC8084478 (7-dehydrocholesterol reductase)
- LOC8072372 (probable 3-beta-hydroxysteroid-Delta(8),Delta(7)-isomerase)
- LOC8077068 (3beta-hydroxysteroid-dehydrogenase/decarboxylase)
- LOC8058247 (probable long-chain-alcohol O-fatty-acyltransferase 5)
- LOC8059286 (NADPH-dependent aldehyde reductase-like protein, chloroplastic)
- LOC8054926 (obtusifoliol 14-alpha demethylase)
- LOC8071249 (cycloeucalenol cycloisomerase)
- LOC8062646 (obtusifoliol 14-alpha demethylase)
- LOC8057934 (sterol 3-beta-glucosyltransferase UGT80A2)
- LOC8077069 (3beta-hydroxysteroid-dehydrogenase/decarboxylase)
- LOC8079522 (cytochrome P450 710A1)
- LOC8062648 (obtusifoliol 14-alpha demethylase)
- LOC8069599 (methylsterol monooxygenase 1-1)
- LOC8069421 (probable long-chain-alcohol O-fatty-acyltransferase 5)
- LOC8071275 (cycloeucalenol cycloisomerase)
- LOC8076673 (methylsterol monooxygenase 1-2)
- LOC8060977 (sterol 3-beta-glucosyltransferase UGT80B1)
- LOC8081173 (NADPH-dependent aldehyde reductase-like protein, chloroplastic)
- LOC8057107 (cycloartenol-C-24-methyltransferase 1)
- Sobic.003G106600
- LOC8077070 (3beta-hydroxysteroid-dehydrogenase/decarboxylase)
- LOC8057205 (uncharacterized LOC8057205)
- LOC8062649 (obtusifoliol 14-alpha demethylase)
- LOC8085052 (probable 3-beta-hydroxysteroid-Delta(8),Delta(7)-isomerase)
- LOC8077071 (3beta-hydroxysteroid-dehydrogenase/decarboxylase)
- LOC8061435 (methylsterol monooxygenase 2-2)
- LOC8081764 (obtusifoliol 14-alpha demethylase)
- LOC8057407 (24-methylenesterol C-methyltransferase 2)
- LOC8059284 (NADPH-dependent aldehyde reductase-like protein, chloroplastic)
- LOC8074834 (obtusifoliol 14-alpha demethylase)
- LOC8084698 (phospholipid--sterol O-acyltransferase)
- LOC8085054 (probable 3-beta-hydroxysteroid-Delta(8),Delta(7)-isomerase)
- LOC8064404 (obtusifoliol 14-alpha demethylase)
- LOC8054561 (NADPH-dependent aldehyde reductase-like protein, chloroplastic)
- LOC8062647 (obtusifoliol 14-alpha demethylase)
- LOC110431358 (delta(24)-sterol reductase-like)
- LOC8071163 (methylsterol monooxygenase 1-1)
- LOC8063889 (3beta-hydroxysteroid-dehydrogenase/decarboxylase)

Lipid metabolism > lipid A biosynthesis (6):
- LOC8072082 (probable lipid-A-disaccharide synthase, mitochondrial)
- LOC8085274 (probable UDP-3-O-acyl-N-acetylglucosamine deacetylase 2)
- LOC8061669 (probable UDP-3-O-acylglucosamine N-acyltransferase 2, mitochondrial)
- LOC8069740 (probable tetraacyldisaccharide 4'-kinase, mitochondrial)
- LOC8058936 (probable 3-deoxy-D-manno-octulosonic acid transferase, mitochondrial)
- LOC8069809 (probable acyl-[acyl-carrier-protein]--UDP-N-acetylglucosamine O-acyltransferase, mitochondrial)

Lipid metabolism > lipid degradation (150):
- LOC8057162 (non-lysosomal glucosylceramidase)
- LOC8057011 (patatin-like phospholipase domain-containing protein 4)
- LOC8076225 (acyl-acyl carrier protein thioesterase ATL4, chloroplastic)
- LOC8086046 (caffeoylshikimate esterase)
- LOC110432009 (phospholipase D alpha 1-like)
- LOC8069445 (triacylglycerol lipase 2)
- LOC8085735 (phospholipase D beta 1)
- LOC8078683 (phospholipase A1 EG1, chloroplastic/mitochondrial)
- LOC8058249 (phospholipase A1-II 3)
- LOC110429932 (patatin-like protein 3)
- LOC8059276 (3-ketoacyl-CoA thiolase 2, peroxisomal)
- LOC8062295 (probable glycerol-3-phosphate dehydrogenase [NAD(+)] 1, cytosolic)
- LOC8056119 (phospholipase A1 EG1, chloroplastic/mitochondrial)
- LOC8054460 (phospholipase D delta)
- LOC8063963 (peroxisomal 2,4-dienoyl-CoA reductase)
- LOC8059382 (delta(3,5)-Delta(2,4)-dienoyl-CoA isomerase, peroxisomal)
- LOC8057767 (caffeoylshikimate esterase)
- LOC8065238 (malate dehydrogenase, glyoxysomal)
- LOC110437003 (non-lysosomal glucosylceramidase-like)
- LOC8055636 (phospholipase A1-Ibeta2, chloroplastic)
- LOC8054996 (enoyl-CoA hydratase 2, peroxisomal)
- LOC8063854 (triacylglycerol lipase 1)
- LOC8057014 (probable phospholipase A2 homolog 2)
- LOC8083997 (acetate/butyrate--CoA ligase AAE7, peroxisomal)
- LOC8079525 (uncharacterized LOC8079525)
- LOC8076318 (patatin-like protein 3)
- LOC8072888 (caffeoylshikimate esterase)
- LOC8073811 (citrate synthase, glyoxysomal)
- LOC8079949 (caffeoylshikimate esterase)
- LOC8054988 (phospholipase D delta)
- LOC8067684 (triacylglycerol lipase 2)
- LOC8067818 (phospholipase A1-Ibeta2, chloroplastic)
- LOC8085080 (phospholipase A1-Igamma1, chloroplastic)
- LOC8076226 (acyl-acyl carrier protein thioesterase ATL4, chloroplastic)
- LOC8085654 (long chain acyl-CoA synthetase 6, peroxisomal)
- Sobic.007G088200
- LOC110434113 (caffeoylshikimate esterase-like)
- LOC8058244 (phospholipase A1-II 1)
- LOC8062928 (phospholipase A2 homolog 3)
- LOC8059103 (peroxisomal fatty acid beta-oxidation multifunctional protein)
- LOC8074094 (phospholipase A1-Igamma1, chloroplastic)
- LOC8082524 (uncharacterized LOC8082524)
- LOC8080447 (patatin-like protein 1)
- LOC8069515 (uncharacterized LOC8069515)
- LOC110431852 (alkaline ceramidase-like)
- LOC8058882 (phospholipase A1-II 7)
- LOC8079919 (patatin-like protein 3)
- LOC8080804 (phospholipase A1-II 7)
- LOC8079634 (caffeoylshikimate esterase)
- LOC8075120 (acyl-coenzyme A oxidase 4, peroxisomal)
- LOC8071513 (phospholipase D alpha 1)
- LOC8068966 (enoyl-CoA delta isomerase 2, peroxisomal)
- LOC8071198 (uncharacterized LOC8071198)
- LOC8080745 (putative aconitate hydratase, cytoplasmic)
- LOC8056264 (probable phospholipase A2 homolog 1)
- LOC8060086 (acyl-coenzyme A oxidase 3, peroxisomal)
- LOC8084853 (neutral ceramidase)
- LOC8084317 (enoyl-CoA delta isomerase 2, peroxisomal)
- LOC8060857 (non-specific phospholipase C4)
- LOC8155536 (phospholipase A1-II 7)
- LOC8076336 (phospholipase D alpha 2)
- LOC8080216 (non-specific phospholipase C1)
- LOC8062339 (non-specific phospholipase C2)
- LOC8079574 (glycerol kinase)
- LOC8074440 (probable acyl-CoA dehydrogenase IBR3)
- LOC8062951 (alkaline ceramidase)
- LOC8083237 (patatin-like protein 2)
- LOC8063964 (peroxisomal 2,4-dienoyl-CoA reductase)
- LOC8083998 (acetate/butyrate--CoA ligase AAE7, peroxisomal)
- LOC8058245 (phospholipase A1-II 2)
- LOC8085012 (putative aconitate hydratase, cytoplasmic)
- LOC8072381 (sphingosine-1-phosphate lyase)
- LOC8067785 (glycerol-3-phosphate dehydrogenase SDP6, mitochondrial)
- LOC8054712 (sphingosine kinase 2)
- LOC8056903 (patatin-like protein 2)
- LOC8079231 (triacylglycerol lipase SDP1)
- LOC8062222 (patatin-like protein 3)
- LOC8061884 (triacylglycerol lipase 2)
- LOC8058883 (phospholipase A1-II 7)
- LOC8083868 (caffeoylshikimate esterase)
- LOC8076224 (acyl-acyl carrier protein thioesterase ATL4, chloroplastic)
- LOC110433400 (phospholipase D alpha 1)
- LOC8057404 (putative aconitate hydratase, cytoplasmic)
- LOC8077349 (uncharacterized LOC8077349)
- LOC8083926 (patatin-like protein 3)
- LOC8078679 (patatin-like protein 2)
- LOC8070860 (phospholipase A1-Igamma1, chloroplastic)
- LOC8068544 (phospholipase SGR2)
- LOC8055968 (acyl-acyl carrier protein thioesterase ATL3, chloroplastic)
- LOC8083558 (patatin-like protein 2)
- LOC8081750 (sphingosine kinase 1)
- LOC8083205 (patatin-like protein 3)
- LOC8056902 (patatin-like protein 2)
- LOC8057399 (triacylglycerol lipase SDP1)
- LOC110433383 (peroxisomal fatty acid beta-oxidation multifunctional protein MFP2)
- LOC8060918 (phospholipase A1 EG1, chloroplastic/mitochondrial)
- LOC8056901 (patatin-like protein 2)
- LOC8077678 (patatin-like protein 1)
- LOC8065986 (acyl-coenzyme A oxidase 4, peroxisomal)
- LOC8072412 (uncharacterized LOC8072412)
- LOC8081761 (caffeoylshikimate esterase)
- LOC8083785 (phospholipase A1-II 6)
- LOC110430258 (acyl-coenzyme A oxidase 4, peroxisomal-like)
- LOC8054305 (probable phospholipase A2 homolog 2)
- LOC8064708 (phospholipase A1-II 7)
- LOC110433797 (neutral ceramidase)
- LOC8077900 (caffeoylshikimate esterase)
- LOC8062220 (patatin-like protein 3)
- LOC8061909 (phospholipase D zeta 1)
- LOC8084837 (uncharacterized LOC8084837)
- LOC8155699 (non-lysosomal glucosylceramidase)
- LOC8066731 (patatin-like protein 1)
- LOC8061917 (glyoxysomal fatty acid beta-oxidation multifunctional protein MFP-a)
- LOC8072374 (non-specific phospholipase C6)
- LOC8080498 (enoyl-CoA delta isomerase 2, peroxisomal)
- LOC8077048 (probable glycerol-3-phosphate dehydrogenase [NAD(+)] 3, cytosolic)
- LOC8064369 (non-lysosomal glucosylceramidase)
- LOC8054325 (patatin-like protein 7)
- LOC8073971 (phospholipase A1-Ibeta2, chloroplastic)
- LOC8072679 (phospholipase A1-II 7)
- LOC8065077 (phospholipase D alpha 2)
- LOC8062224 (patatin-like protein 3)
- LOC8082400 (probable glycerol-3-phosphate dehydrogenase [NAD(+)] 2, cytosolic)
- LOC8069777 (phospholipase A1-II 5)
- LOC8060338 (phospholipase D zeta 1)
- LOC8073254 ((DL)-glycerol-3-phosphatase 2)
- LOC8085653 (phospholipase A(1) DAD1, chloroplastic)
- LOC8054997 (enoyl-CoA hydratase 2, peroxisomal)
- LOC8083377 (acyl-acyl carrier protein thioesterase ATL4, chloroplastic)
- LOC8071993 (non-specific phospholipase C4)
- LOC8064415 (phospholipase A1 EG1, chloroplastic/mitochondrial)
- LOC110435557 (acyl-coenzyme A oxidase 2, peroxisomal)
- LOC8071215 (acyl-coenzyme A oxidase 4, peroxisomal)
- LOC8075202 (uncharacterized LOC8075202)
- Sobic.002G377600
- LOC8084064 (isocitrate lyase)
- LOC8080136 (phospholipase A I)
- LOC8070341 (long chain acyl-CoA synthetase 6, peroxisomal)
- LOC8060260 (phospholipase D alpha 1)
- LOC8062892 (phospholipase D gamma 1)
- Sobic.009G110000
- LOC110430391 (malate dehydrogenase, glyoxysomal-like)
- LOC8067334 (phospholipase A1-II 7)
- LOC110434686 (3-ketoacyl-CoA thiolase 2, peroxisomal-like)
- LOC8064309 (putative aconitate hydratase, cytoplasmic)
- LOC8057766 (caffeoylshikimate esterase)
- LOC8079099 (patatin-like protein 2)
- LOC8073689 (malate synthase, glyoxysomal)
- LOC8080948 (phospholipase D alpha 1)
- LOC8078746 (phospholipase A1-Igamma1, chloroplastic)

Lipid metabolism > lipid trafficking (37):
LOC8078059, LOC8083686, LOC8061670, LOC8058374, LOC8086477, LOC8066604, LOC8072933, LOC110433437, LOC8061582, LOC8060724, LOC8086287, LOC8070023, LOC8073506, LOC8064926, LOC8083664, LOC110429766, LOC8054667, LOC8074208, LOC8077742, LOC8058686, LOC8057715, LOC8066577, LOC8077191, LOC8067191, LOC8084048,
LOC110435564, LOC8072741, LOC8068969, LOC8063039, LOC8083376, LOC8063320, LOC110432038, LOC110436646, LOC8061991, LOC8074207, LOC8081508, LOC8074123

Lipid metabolism > lipid droplet-associated activities (31):
LOC8065740 LOC8078395 LOC8063011 LOC8083792 LOC8059587 LOC8068619 LOC8068711 LOC8073213 LOC8065741 LOC8069324 LOC8055955 LOC8085282 LOC8065742 LOC8069824 LOC8072952 LOC8075383 LOC8079640 LOC8062949 LOC8078532 LOC8061513 LOC8055794 LOC8075924 LOC8075987 LOC8073089 Sobic.006G053400
LOC8065743 LOC8054947 LOC8085281 LOC8059544 LOC8068620 LOC8066935
